Tetrahydrofolate biosynthesis in Streptomyces kasugaensis

Class: Cofactor biosynthesis. Proteins placed by automatic annotation (unreviewed entries).

Sub-pathway: 2-amino-4-hydroxy-6-hydroxymethyl-7,8-dihydropteridine diphosphate from 7,8-dihydroneopterin triphosphate
Step 3 of 4: dihydroneopterin aldolase (EC 4.1.2.25). Genes: folB (EYS09_34240, A0A4Q9HKM7)
  7,8-dihydroneopterin = 6-hydroxymethyl-7,8-dihydropterin + glycolaldehyde [RHEA:10540]
Step 4 of 4: 2-amino-4-hydroxy-6-hydroxymethyldihydropteridine diphosphokinase (EC 2.7.6.3). Genes: folK (EYS09_34235, A0A4Q9HKL9)
  6-hydroxymethyl-7,8-dihydropterin + ATP = (7,8-dihydropterin-6-yl)methyl diphosphate + AMP + H(+) [RHEA:11412]

Not placed at a step:
Other members. Genes: folP (EYS09_24370, A0A4Q9HQB1)
